Organism: Cenchrus purpureus
Source: MapMan bin assignment (PLAZA 5.0)

Genes assigned to this bin (8):
GWHGAORA013500 GWHGAORA013549 GWHGAORA016707 GWHGAORA030619 GWHGAORA033817 GWHGAORA035561 GWHGAORA045796 GWHGAORA056517

MapMan bin: Carbohydrate metabolism > sucrose metabolism > degradation > fructose kinase
Identifier: 3.1.4.4
Parent bin: Carbohydrate metabolism > sucrose metabolism > degradation
